Tetrahydrofolate biosynthesis in Haliaeetus albicilla

Class: Cofactor biosynthesis. Proteins placed by automatic annotation (unreviewed entries).

Sub-pathway: 5,6,7,8-tetrahydrofolate from 7,8-dihydrofolate
Step 1 of 1: dihydrofolate reductase (EC 1.5.1.3). Genes: Dhfr (HALALB_R01384, A0A7K7NUE2)
  (6S)-5,6,7,8-tetrahydrofolate + NADP(+) = 7,8-dihydrofolate + NADPH + H(+) [RHEA:15009]
